One subsystem of EMBL GEMs Acinetobacter boissieri ANC 4422, a genome-scale metabolic model of Acinetobacter boissieri ANC 4422: 7 reactions and 8 genes.
The model file names no subsystems; reactions are grouped by the subsystem or pathway that their identifiers have in BiGG, VMH, KEGG or MetaCyc, so a group may be only a fragment of its pathway.

- Acetyl-CoA + Glyoxylate + H2O → CoA + H+ + L-Malate in the cytosol. Malate synthase (EC 2.3.3.9), encoded by WP_092749269.1.
- L-Malate + NAD+ → CO2 + NADH + Pyruvate in the cytosol. Malic enzyme (NAD) (EC 1.1.1.39), encoded by WP_092748071.1.
- L-Malate + NADP+ → CO2 + NADPH + Pyruvate in the cytosol. Malic enzyme (NADP) (EC 1.1.1.40), encoded by WP_092747994.1.
- H2O + Diphosphate → H+ + 2 Phosphate in the cytosol. Inorganic diphosphatase (EC 3.6.1.1), encoded by WP_092746871.1 or WP_092747523.1 or WP_092748292.1.
- H2O + Inorganic triphosphate → H+ + Phosphate + Diphosphate in the cytosol. Inorganic triphosphatase (EC 3.6.1.25), encoded by WP_092746871.1 or WP_092747523.1.
- CO2 + H2O + Phosphoenolpyruvate → H+ + Oxaloacetate + Phosphate in the cytosol. Phosphoenolpyruvate carboxylase (EC 4.1.1.31), encoded by WP_092746668.1.
- ATP + Oxaloacetate → ADP + CO2 + Phosphoenolpyruvate in the cytosol. Phosphoenolpyruvate carboxykinase (EC 4.1.1.49), encoded by WP_092748824.1.

Genes: WP_092749269.1, WP_092748071.1, WP_092747994.1, WP_092746871.1, WP_092747523.1, WP_092748292.1, WP_092746668.1, WP_092748824.1

Subsystem: Anaplerotic Reactions